Wybutosine-tRNA(Phe) biosynthesis in Glomus cerebriforme

Class: tRNA modification. Proteins placed by automatic annotation (unreviewed entries).

Member: tRNA 4-demethylwyosine synthase (AdoMet-dependent) (EC 4.1.3.44). Genes: C1645_797678 (A0A397SK48)
  N(1)-methylguanosine(37) in tRNA(Phe) + pyruvate + S-adenosyl-L-methionine = 4-demethylwyosine(37) in tRNA(Phe) + 5'-deoxyadenosine + L-methionine + CO2 + H2O [RHEA:36347]
